N(7)-methylguanine-tRNA biosynthesis in Theobroma umbraticum

Class: tRNA modification. Proteins placed by automatic annotation (unreviewed entries).

Member: tRNA (guanine(46)-N(7))-methyltransferase (EC 2.1.1.33). Genes: LOC110422063 (A0A6J1AWE2)
  guanosine(46) in tRNA + S-adenosyl-L-methionine = N(7)-methylguanosine(46) in tRNA + S-adenosyl-L-homocysteine [RHEA:42708]
Other members. Genes: LOC110413432 (A0A6J0ZZ99)
